UMP biosynthesis via salvage pathway in Phytopseudomonas argentinensis

Class: Pyrimidine metabolism. Proteins placed by automatic annotation (unreviewed entries).

Sub-pathway: UMP from uracil
Step 1 of 1: uracil phosphoribosyltransferase (EC 2.4.2.9). Genes: upp (SAMN05216602_1812, A0A1I3JG12)
  UMP + diphosphate = 5-phospho-alpha-D-ribose 1-diphosphate + uracil [RHEA:13017]
